Polyketide sugar unit biosynthesis - Pseudomonas monteilii SB3078
KEGG pathway pmon00523
Organism: Pseudomonas monteilii SB3078 (Prokaryotes > Bacteria > other Gammaproteobacteria > Pseudomonas)
Projected from a reference pathway through KEGG orthologs, so not all of it need apply to this organism.
Class: Metabolism > Metabolism of terpenoids and polyketides

## dTDP-L-Rha biosynthesis, Glc-1P => dTDP-L-Rha (module M00793, complete in this genome)
1) D-Glucose 1-phosphate => dTDP-glucose. dTTP + D-Glucose 1-phosphate <=> Diphosphate + dTDP-glucose (R02328, EC 2.7.7.24). Catalysed by glucose-1-phosphate thymidylyltransferase: X969_05065.
2) dTDP-glucose => dTDP-4-oxo-6-deoxy-D-glucose. dTDP-glucose <=> dTDP-4-oxo-6-deoxy-D-glucose + H2O (R06513, EC 4.2.1.46). Catalysed by dTDP-glucose 4,6-dehydratase: X969_05075.
3) dTDP-4-oxo-6-deoxy-D-glucose <=> dTDP-4-dehydro-beta-L-rhamnose (R06514, EC 5.1.3.13). Catalysed by dTDP-4-dehydrorhamnose 3,5-epimerase: X969_05060, X969_27510.
4) dTDP-4-dehydro-beta-L-rhamnose => dTDP-L-rhamnose. dTDP-L-rhamnose + NADP+ <=> dTDP-4-dehydro-beta-L-rhamnose + NADPH + H+ (R02777, EC 1.1.1.133). Catalysed by dTDP-4-dehydrorhamnose reductase: X969_05070, X969_00930.

## Modules complete in this genome
* dTDP-L-Rha biosynthesis, Glc-1P => dTDP-L-Rha (M00793)
